2070688.3 (emmamglass/ProbioticsAndWomensHealth): Glycerolipid metabolism
Organism: Rubneribacter badeniensis
9 reactions and 11 genes.
The model file names no subsystems; reactions are grouped by the subsystem or pathway that their identifiers have in BiGG, VMH, KEGG or MetaCyc, so a group may be only a fragment of its pathway.
The model names genes by KEGG entries, such as dalk:DSCA_23860. These are probably homologs, not this organism's own genes.

1. Triacylglycerol acylhydrolase (rxn15315_c), EC 3.1.1.3
   Triglyceride + H2O <-> 1,2-Diacyl-sn-glycerol + H+ + Fatty acid  (cytosol)
   Genes: dalk:DSCA_23860

2. D-Glyceraldehyde:Nad+ Oxidoreductase (rxn32139_c), EC 1.2.1.3
   H2O + NAD + D-Glyceraldehyde -> Glycerate + NADH + 2 H+  (cytosol)
   Genes: ele:Elen_1838 or eyy:EGYY_06650

3. ATP:1,2-diacylglycerol 3-phosphotransferase (rxn06139_c), EC 2.7.1.107
   ATP + 1,2-Diacyl-sn-glycerol <-> ADP + 1,2-diacyl-sn-glycerol 3-phosphate + H+  (cytosol)
   Genes: ddt:AAY81_06460 or ele:Elen_1641 or aey:CDG81_18750

4. Diacylglycerol Acylhydrolase (rxn15536_c), EC 3.1.1.3, 3.1.1.79
   H2O + 1,2-Diacyl-sn-glycerol <-> Glyceride + Carboxylic acid + H+  (cytosol)
   Genes: dalk:DSCA_23860

5. Monoacylglycerol Acylhydrolase (rxn15667_c), EC 3.1.1.23, 3.1.1.79
   H2O + Glyceride <-> Carboxylic acid + H+ + Glycerol  (cytosol)
   Genes: nbr:O3I_011180

6. ATP:glycerol 3-phosphotransferase (rxn00615_c), EC 2.7.1.30
   ATP + Glycerol <-> Glycerol-3-phosphate + ADP + H+  (cytosol)
   Genes: eyy:EGYY_21100

7. Diglucosyl diacylglycerol synthase (rxn06671_c), EC 2.4.1.-, 2.4.1.315
   Glcbeta1->3acyl2Gro + UDP-glucose <-> Diglucosyl-diacylglycerol + UDP  (cytosol)
   Genes: ele:Elen_1241

8. Phosphatidylglycerol:Membrane-Derived-Oligosaccharide-D-Glucose Glycerophosphotransferase (rxn06850_c), EC 2.7.8.20
   Phosphatidylglycerol + Diglucosyl-diacylglycerol <-> Glycerophosphoglycoglycerolipid + 1,2-Diacyl-sn-glycerol  (cytosol)
   Genes: orn:DV701_17895

9. UDPglucose:1,2-diacylglycerol 3-D-glucosyltransferase (rxn06219_c), EC 2.4.1.157, 2.4.1.336
   UDP-glucose + 1,2-Diacyl-sn-glycerol <-> Glcbeta1->3acyl2Gro + UDP  (cytosol)
   Genes: ele:Elen_1241 or pcat:Pcatena_07100

Genes: ddt:AAY81_06460, ele:Elen_1641, aey:CDG81_18750, dalk:DSCA_23860, ele:Elen_1241, pcat:Pcatena_07100, nbr:O3I_011180, eyy:EGYY_21100, ele:Elen_1838, eyy:EGYY_06650, orn:DV701_17895